# Sulfur metabolism - Asticcacaulis sp. ZE23SCel15
KEGG pathway asti00920
Organism: Asticcacaulis sp. ZE23SCel15 (Prokaryotes > Bacteria > Alphaproteobacteria > Asticcacaulis)
Genes are placed on KEGG's reference pathway by orthology. The organism may not use every step.
Class: Metabolism > Energy metabolism

Assimilatory sulfate reduction, sulfate => H2S (module M00176, complete in this genome)
Step 1: Sulfate <=> Adenylyl sulfate. ATP + Sulfate <=> Diphosphate + Adenylyl sulfate (R00529, EC 2.7.7.4). Catalysed by bifunctional enzyme CysN/CysC: cysN (Q1W73_03385); sulfate adenylyltransferase subunit 2: cysD (Q1W73_03380).
Step 2: Adenylyl sulfate => 3'-Phosphoadenylyl sulfate. ATP + Adenylyl sulfate <=> ADP + 3'-Phosphoadenylyl sulfate (R00509, EC 2.7.1.25). Catalysed by bifunctional enzyme CysN/CysC: cysN.
Step 3: 3'-Phosphoadenylyl sulfate => Sulfite. Thioredoxin + 3'-Phosphoadenylyl sulfate <=> Thioredoxin disulfide + Sulfite + Adenosine 3',5'-bisphosphate (R02021, EC 1.8.4.8). Catalysed by phosphoadenosine phosphosulfate reductase: Q1W73_03800.
Step 4: Sulfite <=> Hydrogen sulfide. Hydrogen sulfide + 3 NADP+ + 3 H2O <=> Sulfite + 3 NADPH + 3 H+ (R00858, EC 1.8.1.2). Catalysed by sulfite reductase (NADPH) flavoprotein alpha-component: Q1W73_06590; sulfite reductase (NADPH) hemoprotein beta-component: Q1W73_03790.

Cysteine biosynthesis, serine => cysteine (module M00021, complete in this genome)
Step 1: L-Serine => O-Acetyl-L-serine. L-Serine + Acetyl-CoA <=> O-Acetyl-L-serine + CoA (R00586, EC 2.3.1.30). Catalysed by serine O-acetyltransferase: cysE (Q1W73_00040), Q1W73_17040.
Step 2: O-Acetyl-L-serine + Hydrogen sulfide => L-Cysteine. O-Acetyl-L-serine + Hydrogen sulfide <=> L-Cysteine + Acetate (R00897, EC 2.5.1.47). Catalysed by cysteine synthase: cysK (Q1W73_02550), Q1W73_03745.

Further reactions
* 3-(Methylthio)propanoyl-CoA => 3-(Methylthio)acryloyl-CoA. 3-(Methylthio)propanoyl-CoA + Acceptor <=> 3-(Methylthio)acryloyl-CoA + Reduced acceptor (R11130, EC 1.3.99.41). Catalysed by 3-(methylsulfanyl)propanoyl-CoA dehydrogenase: Q1W73_12580, Q1W73_13970.
* 3'-Phosphoadenylyl sulfate => Adenylyl sulfate. 3'-Phosphoadenylyl sulfate + H2O <=> Adenylyl sulfate + Orthophosphate (R00508, EC 3.1.3.7). Catalysed by 3'(2'), 5'-bisphosphate nucleotidase: cysQ (Q1W73_03375).
* O-Succinyl-L-homoserine + Hydrogen sulfide => Succinate + L-Homocysteine. O-Succinyl-L-homoserine + Hydrogen sulfide <=> L-Homocysteine + Succinate (R01288, EC 2.5.1.48). Catalysed by cystathionine gamma-synthase: metB (Q1W73_00295).
* Thiosulfate => Sulfite. Thiosulfate + Cyanide ion <=> Sulfite + Thiocyanate (R01931, EC 2.8.1.1). Catalysed by thiosulfate/3-mercaptopyruvate sulfurtransferase: sseA (Q1W73_13135).
* L-Homoserine => O-Succinyl-L-homoserine. Succinyl-CoA + L-Homoserine <=> CoA + O-Succinyl-L-homoserine (R01777, EC 2.3.1.46). Catalysed by homoserine O-acetyltransferase/O-succinyltransferase: Q1W73_00290, Q1W73_07440.
* Alkanesulfonate => Sulfite. Alkanesulfonate + Reduced FMN + Oxygen <=> Aldehyde + FMN + Sulfite + H2O (R07210, EC 1.14.14.5). Catalysed by alkanesulfonate monooxygenase: Q1W73_13860, Q1W73_13865.
* Methanesulfonic acid => Sulfite. Methanesulfonic acid + Reduced FMN + Oxygen <=> FMN + Sulfite + H2O + Formaldehyde (R10206, EC 1.14.14.34, 1.14.14.5). Catalysed by alkanesulfonate monooxygenase: Q1W73_13860, Q1W73_13865.

Other genes on the map
* Q1W73_07580: sulfate ABC transporter substrate-binding protein [K23163]
* cysT (Q1W73_07575): sulfate ABC transporter permease subunit CysT [K02046]
* cysW (Q1W73_07570): sulfate ABC transporter permease subunit CysW [K02047]
* Q1W73_07565: sulfate/molybdate ABC transporter ATP-binding protein [K02045; EC 7.3.2.3]
* Q1W73_13825: ABC transporter substrate-binding protein [K15553]
* Q1W73_13835: ABC transporter permease [K15554]
* Q1W73_13840: ABC transporter permease [K15554]
* Q1W73_13845: ABC transporter ATP-binding protein [K15555; EC 7.6.2.14]

Modules complete in this genome
* Cysteine biosynthesis, serine => cysteine (M00021)
* Assimilatory sulfate reduction, sulfate => H2S (M00176)
